Peptidoglycan biosynthesis in Candidatus Kryptobacter tengchongensis

Class: Cell wall biogenesis. Proteins placed by automatic annotation (unreviewed entries).

Member: UDP-N-acetylmuramate dehydrogenase (EC 1.3.1.98). Genes: murB (JGI24_01014, A0A656CZX0)
  UDP-N-acetyl-alpha-D-muramate + NADP(+) = UDP-N-acetyl-3-O-(1-carboxyvinyl)-alpha-D-glucosamine + NADPH + H(+) [RHEA:12248]
Member: UDP-N-acetylmuramoyl-L-alanine--D-glutamate ligase (EC 6.3.2.9). Genes: murD (JGI24_01010, A0A656DA27)
  UDP-N-acetyl-alpha-D-muramoyl-L-alanine + D-glutamate + ATP = UDP-N-acetyl-alpha-D-muramoyl-L-alanyl-D-glutamate + ADP + phosphate + H(+) [RHEA:16429]
Member: UDP-N-acetylglucosamine 1-carboxyvinyltransferase (EC 2.5.1.7). Genes: murA (JGI24_01207, A0A656D7X7)
  phosphoenolpyruvate + UDP-N-acetyl-alpha-D-glucosamine = UDP-N-acetyl-3-O-(1-carboxyvinyl)-alpha-D-glucosamine + phosphate [RHEA:18681]
Member: peptidoglycan glycosyltransferase (EC 2.4.99.28). Genes: rodA (JGI24_00773, A0A656D8G1)
  [GlcNAc-(1->4)-Mur2Ac(oyl-L-Ala-gamma-D-Glu-L-Lys-D-Ala-D-Ala)](n)-di-trans,octa-cis-undecaprenyl diphosphate + beta-D-GlcNAc-(1->4)-Mur2Ac(oyl-L-Ala-gamma-D-Glu-L-Lys-D-Ala-D-Ala)-di-trans,octa-cis-undecaprenyl diphosphate = [GlcNAc-(1->4)-Mur2Ac(oyl-L-Ala-gamma-D-Glu-L-Lys-D-Ala-D-Ala)](n+1)-di-trans,octa-cis-undecaprenyl diphosphate + di-trans,octa-cis-undecaprenyl diphosphate + H(+) [RHEA:23708]
Member: UDP-N-acetylmuramoyl-tripeptide--D-alanyl-D-alanine ligase (EC 6.3.2.10). Genes: murF (JGI24_01008, A0A656D6X9)
  D-alanyl-D-alanine + UDP-N-acetyl-alpha-D-muramoyl-L-alanyl-gamma-D-glutamyl-meso-2,6-diaminopimelate + ATP = UDP-N-acetyl-alpha-D-muramoyl-L-alanyl-gamma-D-glutamyl-meso-2,6-diaminopimeloyl-D-alanyl-D-alanine + ADP + phosphate + H(+) [RHEA:28374]
Member: phospho-N-acetylmuramoyl-pentapeptide-transferase (EC 2.7.8.13). Genes: mraY (JGI24_01009, A0A656D6U7)
  UDP-N-acetyl-alpha-D-muramoyl-L-alanyl-gamma-D-glutamyl-meso-2,6-diaminopimeloyl-D-alanyl-D-alanine + di-trans,octa-cis-undecaprenyl phosphate = di-trans,octa-cis-undecaprenyl diphospho-N-acetyl-alpha-D-muramoyl-L-alanyl-D-glutamyl-meso-2,6-diaminopimeloyl-D-alanyl-D-alanine + UMP [RHEA:28386]
Member: undecaprenyldiphospho-muramoylpentapeptide beta-N-acetylglucosaminyltransferase (EC 2.4.1.227). Genes: murG (JGI24_01012, A0A656D7E1)
  di-trans,octa-cis-undecaprenyl diphospho-N-acetyl-alpha-D-muramoyl-L-alanyl-D-glutamyl-meso-2,6-diaminopimeloyl-D-alanyl-D-alanine + UDP-N-acetyl-alpha-D-glucosamine = di-trans,octa-cis-undecaprenyl diphospho-[N-acetyl-alpha-D-glucosaminyl-(1->4)]-N-acetyl-alpha-D-muramoyl-L-alanyl-D-glutamyl-meso-2,6-diaminopimeloyl-D-alanyl-D-alanine + UDP + H(+) [RHEA:31227]
Other members. Genes: JGI24_01007 (A0A656D768)
